Lipoprotein biosynthesis (N-acyl transfer) in Allosphingorhabdus lutea

Class: Protein modification. Proteins placed by automatic annotation (unreviewed entries).

Member: apolipoprotein N-acyltransferase (EC 2.3.1.269). Genes: lnt (LPB140_04445, A0A1L3JAN7)
  N-terminal S-1,2-diacyl-sn-glyceryl-L-cysteinyl-[lipoprotein] + a glycerophospholipid = N-acyl-S-1,2-diacyl-sn-glyceryl-L-cysteinyl-[lipoprotein] + a 2-acyl-sn-glycero-3-phospholipid + H(+) [RHEA:48228]
